Clade-specific metabolism > Brassicaceae > glucosinolate biosynthesis > methylthioalkylmalate dehydrogenase (IPMDH)
Chlamydomonas reinhardtii, MapMan bin assignment (PLAZA 5.0)

Identifier: 30.1.1.4
Parent bin: Clade-specific metabolism > Brassicaceae > glucosinolate biosynthesis

Genes assigned to this bin (1):
- CHLRE_07g325400v5 (uncharacterized protein)
